AGORA2 Haemophilus influenzae Hi375: genome-scale metabolic model of Haemophilus influenzae Hi375 (version 2.01)
AGORA2 reconstructs the metabolism of human-associated microbes: drafts from KBase/ModelSEED refined with the DEMETER pipeline (Heinken et al. 2023, PMID 36658342).

The model has 1274 reactions, 1139 metabolites and 485 genes. Metabolites by compartment: cytoplasm 905, extracellular 117, periplasm 117.
Reactions are grouped by the subsystem they have in other AGORA2 strains.

Subsystems (reactions, genes):
- Transport, periplasmatic: 235, 0
- Glycerophospholipid metabolism: 174, 18
- Exchange/demand reaction: 125, 103
- Fatty acid synthesis: 110, 6
- Nucleotide interconversion: 58, 25
- Cell wall biosynthesis: 41, 16
- Lipopolysaccharide biosynthesis: 30, 15
- Glycolysis/gluconeogenesis: 22, 18
- Folate metabolism: 22, 14
- Valine, leucine, and isoleucine metabolism: 21, 11
- Pyrimidine synthesis: 20, 14
- Peptide metabolism: 18, 5
- Ubiquinone and other terpenoid-quinone biosynthesis: 18, 6
- Pentose phosphate pathway: 18, 14
- Methionine and cysteine metabolism: 17, 13
- Respiration: 17, 5
- Arginine and proline metabolism: 16, 16
- Pyruvate metabolism: 16, 17
- Citric acid cycle: 14, 13
- Terpenoid backbone biosynthesis: 14, 8
- Glycine, serine, alanine, and threonine metabolism: 13, 14
- Purine synthesis: 12, 10
- Vitamin B2 metabolism: 12, 11
- Pyrimidine catabolism: 12, 7
- Aminosugar metabolism: 11, 11
- Phenylalanine metabolism: 11, 11
- Vitamin B6 metabolism: 10, 7
- Tryptophan metabolism: 10, 8
- CoA synthesis: 10, 5
- Histidine metabolism: 10, 9
- NAD metabolism: 10, 6
- Vitamin B12 metabolism: 9, 0
- Lysine metabolism: 9, 6
- Fructose and mannose metabolism: 9, 8
- Purine catabolism: 8, 7
- Urea cycle: 8, 1
- Thiamine metabolism: 8, 4
- Pentose and glucuronate interconversions: 7, 6
- Alanine and aspartate metabolism: 7, 6
- Starch and sucrose metabolism: 6, 3
- Biotin metabolism: 5, 8
- Sulfur metabolism: 5, 2
- Glutathione metabolism: 5, 6
- Heme synthesis: 5, 1
- Propanoate metabolism: 4, 6
- Nucleotide salvage pathway: 4, 6
- Glutamate metabolism: 4, 3
- Cholesterol metabolism: 4, 3
- Galactose metabolism: 4, 4
- Fatty acid oxidation: 3, 3
- Tetrahydrobiopterin metabolism: 3, 2
- Inositol phosphate metabolism: 3, 1
- Tyrosine metabolism: 3, 4
- ROS detoxification: 3, 3
- Butanoate metabolism: 2, 2
- Glyoxylate and dicarboxylate metabolism: 2, 5
- Nucleotide sugar metabolism: 2, 1
- tRNA Charging: 2, 1
- Others: 2, 2
- Reactions with no subsystem: 2, 0
- Beta-alanine metabolism: 1, 0
- N-glycan degradation: 1, 0
- Miscellaneous: 1, 1
- N-glycan metabolism: 1, 0
- Oxidative phosphorylation: 1, 1
- Selenoamino acid metabolism: 1, 1
- Naphthalene degradation: 1, 2
- Drug metabolism: 1, 0
- Unassigned: 1, 1